# Carubv10000655m.g targets

Organism: Capsella rubella
Source: PlantRegMap
Method: promoter scan with the factor's binding motif, no further support

Genes with the motif in their promoter (276):
Carubv10009357m.g, Carubv10003654m.g, Carubv10017902m.g, Carubv10009361m.g, Carubv10015146m.g, Carubv10018659m.g, Carubv10016020m.g, Carubv10017383m.g, Carubv10004100m.g, Carubv10019372m.g, Carubv10000388m.g, Carubv10027011m.g, Carubv10024940m.g, Carubv10024261m.g, Carubv10013102m.g, Carubv10014205m.g, Carubv10018712m.g, Carubv10021003m.g, Carubv10021941m.g, Carubv10016634m.g, Carubv10021918m.g, Carubv10013095m.g, Carubv10000460m.g, Carubv10021072m.g, Carubv10026271m.g,
Carubv10023965m.g, Carubv10022825m.g, Carubv10024104m.g, Carubv10019531m.g, Carubv10024161m.g, Carubv10006136m.g, Carubv10020927m.g, Carubv10026123m.g, Carubv10020723m.g, Carubv10001009m.g, Carubv10001680m.g, Carubv10018350m.g, Carubv10016658m.g, Carubv10016372m.g, Carubv10024326m.g, Carubv10011676m.g, Carubv10006965m.g, Carubv10023403m.g, Carubv10027885m.g, Carubv10014798m.g, Carubv10007795m.g, Carubv10016485m.g, Carubv10003767m.g, Carubv10009451m.g, Carubv10008683m.g,
Carubv10026186m.g, Carubv10001534m.g, Carubv10018596m.g, Carubv10008271m.g, Carubv10016597m.g, Carubv10018114m.g, Carubv10015955m.g, Carubv10005338m.g, Carubv10024388m.g, Carubv10003939m.g, Carubv10024191m.g, Carubv10012821m.g, Carubv10002141m.g, Carubv10019792m.g, Carubv10000064m.g, Carubv10021196m.g, Carubv10016380m.g, Carubv10013046m.g, Carubv10003765m.g, Carubv10017931m.g, Carubv10020893m.g, Carubv10006605m.g, Carubv10009378m.g, Carubv10000429m.g, Carubv10003434m.g,
Carubv10025923m.g, Carubv10002235m.g, Carubv10018099m.g, Carubv10024781m.g, Carubv10020132m.g, Carubv10000934m.g, Carubv10015225m.g, Carubv10000762m.g, Carubv10003277m.g, Carubv10009471m.g, Carubv10004477m.g, Carubv10007428m.g, Carubv10002813m.g, Carubv10003651m.g, Carubv10022974m.g, Carubv10025669m.g, Carubv10019816m.g, Carubv10006809m.g, Carubv10025642m.g, Carubv10028118m.g, Carubv10025749m.g, Carubv10001934m.g, Carubv10016148m.g, Carubv10012221m.g, Carubv10025047m.g,
Carubv10006315m.g, Carubv10028343m.g, Carubv10027963m.g, Carubv10020083m.g, Carubv10014060m.g, Carubv10025634m.g, Carubv10027848m.g, Carubv10010859m.g, Carubv10003731m.g, Carubv10018473m.g, Carubv10016796m.g, Carubv10024598m.g, Carubv10007636m.g, Carubv10023673m.g, Carubv10027925m.g, Carubv10024897m.g, Carubv10005497m.g, Carubv10003232m.g, Carubv10020403m.g, Carubv10018262m.g, Carubv10001677m.g, Carubv10026733m.g, Carubv10002285m.g, Carubv10007849m.g, Carubv10002002m.g,
Carubv10003486m.g, Carubv10012015m.g, Carubv10001973m.g, Carubv10022427m.g, Carubv10007645m.g, Carubv10001940m.g, Carubv10023317m.g, Carubv10004759m.g, Carubv10005656m.g, Carubv10015983m.g, Carubv10023802m.g, Carubv10023995m.g, Carubv10007187m.g, Carubv10019933m.g, Carubv10023095m.g, Carubv10023160m.g, Carubv10001246m.g, Carubv10004947m.g, Carubv10027953m.g, Carubv10003054m.g, Carubv10020666m.g, Carubv10027158m.g, Carubv10004419m.g, Carubv10002249m.g, Carubv10014556m.g,
Carubv10007179m.g, Carubv10004387m.g, Carubv10014436m.g, Carubv10002651m.g, Carubv10022958m.g, Carubv10023173m.g, Carubv10027395m.g, Carubv10005478m.g, Carubv10013352m.g, Carubv10025745m.g, Carubv10028471m.g, Carubv10021431m.g, Carubv10018011m.g, Carubv10004931m.g, Carubv10019359m.g, Carubv10012726m.g, Carubv10021787m.g, Carubv10003999m.g, Carubv10012198m.g, Carubv10015206m.g, Carubv10020865m.g, Carubv10003621m.g, Carubv10004672m.g, Carubv10027331m.g, Carubv10023762m.g,
Carubv10011439m.g, Carubv10024407m.g, Carubv10004510m.g, Carubv10017541m.g, Carubv10023102m.g, Carubv10017083m.g, Carubv10008842m.g, Carubv10004204m.g, Carubv10000233m.g, Carubv10012312m.g, Carubv10011938m.g, Carubv10001929m.g, Carubv10005874m.g, Carubv10013806m.g, Carubv10025161m.g, Carubv10013500m.g, Carubv10023507m.g, Carubv10004104m.g, Carubv10012992m.g, Carubv10026624m.g, Carubv10008779m.g, Carubv10023096m.g, Carubv10005161m.g, Carubv10021892m.g, Carubv10014973m.g,
Carubv10024305m.g, Carubv10009663m.g, Carubv10024125m.g, Carubv10017987m.g, Carubv10015969m.g, Carubv10013551m.g, Carubv10003603m.g, Carubv10025883m.g, Carubv10023109m.g, Carubv10013300m.g, Carubv10017572m.g, Carubv10007588m.g, Carubv10001244m.g, Carubv10020182m.g, Carubv10007987m.g, Carubv10005173m.g, Carubv10011821m.g, Carubv10018995m.g, Carubv10028086m.g, Carubv10024898m.g, Carubv10000361m.g, Carubv10008643m.g, Carubv10014257m.g, Carubv10023608m.g, Carubv10016359m.g,
Carubv10000200m.g, Carubv10005062m.g, Carubv10003963m.g, Carubv10013754m.g, Carubv10026825m.g, Carubv10017004m.g, Carubv10027246m.g, Carubv10019406m.g, Carubv10001591m.g, Carubv10028644m.g, Carubv10009373m.g, Carubv10011054m.g, Carubv10020760m.g, Carubv10000615m.g, Carubv10001231m.g, Carubv10022955m.g, Carubv10018431m.g, Carubv10008252m.g, Carubv10013079m.g, Carubv10005481m.g, Carubv10018109m.g, Carubv10001241m.g, Carubv10005525m.g, Carubv10023884m.g, Carubv10023479m.g,
Carubv10007708m.g, Carubv10008861m.g, Carubv10001504m.g, Carubv10012825m.g, Carubv10018478m.g, Carubv10008071m.g, Carubv10019443m.g, Carubv10002957m.g, Carubv10025221m.g, Carubv10020730m.g, Carubv10022578m.g, Carubv10018698m.g, Carubv10024797m.g, Carubv10023771m.g, Carubv10020153m.g, Carubv10026452m.g, Carubv10005479m.g, Carubv10005697m.g, Carubv10025440m.g, Carubv10005490m.g, Carubv10027657m.g, Carubv10000995m.g, Carubv10002940m.g, Carubv10025265m.g, Carubv10017662m.g,
Carubv10017191m.g
